EMBL GEMs Herbaspirillum hiltneri N3: Reactions with no subsystem
Organism: Herbaspirillum hiltneri N3
13 reactions and 12 genes.

1. Alcohol dehydrogenase (propanol) (ALCD3), EC 1.1.1.202
   Nicotinamide adenine dinucleotide + 1-Propanol <=> H+ + Nicotinamide adenine dinucleotide - reduced + Propanal  (cytosol)
   Genes: WP_053200827.1

2. CYSS2, EC 2.5.1.47
   O-Acetyl-L-serine + Thiosulfate => Acetate + S-Sulfo-L-cysteine  (cytosol)
   Genes: WP_053195168.1

3. 3 hydroxyacyl CoA dehydratase  3 hydroxydodecanoyl CoA (ECOAH5_2)
   (S)-3-Hydroxydodecanoyl-CoA <=> H2O + Trans Dodec 2 enoyl CoA  (cytosol)
   Genes: WP_053197886.1

4. Glutaredoxin reductase (GRXR), EC 1.8.4.2
   Glutaredoxin (oxidized) + 2 Reduced glutathione => Glutaredoxin (reduced) + Oxidized glutathione  (cytosol)
   Genes: WP_053195041.1 or WP_053200798.1

5. Glutathione peroxidase (GTHPe_1)
   Oxidized glutathione + 2 H2O <=> 2 Reduced glutathione + Hydrogen peroxide  (extracellular space)
   Genes: WP_053195760.1

6. 3 hydroxyacyl CoA dehydrogenase  acetoacetyl CoA (HACD1_2)
   Acetoacetyl-CoA + H+ + Nicotinamide adenine dinucleotide - reduced <=> Nicotinamide adenine dinucleotide + S 3 Hydroxybutyryl CoA  (cytosol)
   Genes: WP_053200530.1

7. 3 hydroxyacyl CoA dehydratase  3 hydroxybutanoyl CoA (ECOAH1_2)
   S 3 Hydroxybutyryl CoA <=> Crotonoyl-CoA + H2O  (cytosol)
   Genes: WP_053197886.1

8. 3-ketoacyl-CoA thiolase (KAT2), EC 2.3.1.9
   3-Oxohexanoyl-CoA + Coenzyme A => Acetyl-CoA + Butanoyl-CoA  (cytosol)
   Genes: WP_053195498.1

9. Hydroxymethylglutaryl CoA synthase (ir) (HMGCOASi), EC 2.3.3.10
   Acetoacetyl-CoA + Acetyl-CoA + H2O => Coenzyme A + H+ + Hydroxymethylglutaryl CoA  (cytosol)

10. NADH oxidase (NOX), EC 1.6.3.3
   H+ + Nicotinamide adenine dinucleotide - reduced + O2 => Hydrogen peroxide + Nicotinamide adenine dinucleotide  (cytosol)
   Genes: WP_053195220.1 and WP_053196504.1

11. Phosphoglycerate mutase (PGM_1), EC 5.4.2.12
   3-Phospho-D-glycerate <=> D-Glycerate 2-phosphate  (cytosol)
   Genes: WP_053194892.1

12. Succinyldiaminopimelate transaminase (SDPTAi), EC 2.6.1.17
   L-Glutamate + N-Succinyl-2-L-amino-6-oxoheptanedioate => 2-Oxoglutarate + N-Succinyl-LL-2,6-diaminoheptanedioate  (cytosol)
   Genes: WP_053196542.1

13. Biomass reaction (Growth)
   0.000215957 10-Formyltetrahydrofolate + 0.497466 L-Alanine + 0.000215957 S-Adenosyl-L-methionine + 0.286451 L-Arginine + 0.233442 L-Asparagine + 0.233442 L-Aspartate + 52.4155 ATP + 0.00504062 Calcium + 0.00504062 Chloride + 0.000557809 Coenzyme A + 9.68419e-05 Co2+ + 0.129292 CTP + 0.000686609 Cu2+ + 0.0886878 L-Cysteine + 0.0253397 DATP + 0.0261638 DCTP + 0.0261638 DGTP + 0.0253397 DTTP + 0.000215957 Flavin adenine dinucleotide oxidized + 0.00650293 Fe2+ + 0.00756142 Fe3+ + 0.254849 L-Glutamine + 0.254849 L-Glutamate + 0.59329 Glycine + 0.208303 GTP + 47.0666 H2O + 0.0917461 L-Histidine + 0.281354 L-Isoleucine + 0.189029 Potassium + 0.436303 L-Leucine + 0.332324 L-Lysine + 0.148832 L-Methionine + 0.00840103 Magnesium + 0.000215957 5,10-Methylenetetrahydrofolate + 0.000669178 Mn2+ + 9.68419e-05 Menaquinol 8 + 0.00177318 Nicotinamide adenine dinucleotide + 0.000432883 Nicotinamide adenine dinucleotide phosphate + 0.179414 L-Phenylalanine + 0.214074 L-Proline + 0.000215957 Pyridoxal 5'-phosphate + 0.000215957 Riboflavin + 0.208977 L-Serine + 0.004201 Sulfate + 0.000215957 5,6,7,8-Tetrahydrofolate + 0.000215957 Thiamine diphosphate + 0.245675 L-Threonine + 0.0550478 L-Tryptophan + 0.133541 L-Tyrosine + 0.0968419 Undecaprenyl-diphospho-N-acetylmuramoyl-(N-acetylglucosamine)-L-ala-D-glu-meso-2,6-diaminopimeloyl-D-ala-D-ala + 0.139553 UTP + 0.409798 L-Valine + 0.000330231 Zinc => 52.2462 ADP + 52.2462 H+ + 52.242 Phosphate + 0.749462 Diphosphate  (cytosol)

Genes: WP_053200827.1, WP_053195168.1, WP_053197886.1, WP_053195041.1, WP_053200798.1, WP_053195760.1, WP_053200530.1, WP_053195498.1, WP_053195220.1, WP_053196504.1, WP_053194892.1, WP_053196542.1